Isopentenyl diphosphate biosynthesis via DXP pathway in Labedella endophytica

Class: Isoprenoid biosynthesis. Proteins placed by automatic annotation (unreviewed entries).

Sub-pathway: isopentenyl diphosphate from 1-deoxy-D-xylulose 5-phosphate
Step 1 of 6: 1-deoxy-D-xylulose-5-phosphate reductoisomerase (EC 1.1.1.267). Genes: dxr (ELQ94_06385, A0A3S0XB26)
  2-C-methyl-D-erythritol 4-phosphate + NADP(+) = 1-deoxy-D-xylulose 5-phosphate + NADPH + H(+) [RHEA:13717]
Step 3 of 6: 4-(cytidine 5'-diphospho)-2-C-methyl-D-erythritol kinase (EC 2.7.1.148). Genes: ispE (ELQ94_12645, A0A433JQ94)
  4-CDP-2-C-methyl-D-erythritol + ATP = 4-CDP-2-C-methyl-D-erythritol 2-phosphate + ADP + H(+) [RHEA:18437]
Step 4 of 6: 2-C-methyl-D-erythritol 2,4-cyclodiphosphate synthase (EC 4.6.1.12); 2-C-methyl-D-erythritol 4-phosphate cytidylyltransferase (EC 2.7.7.60). Genes: ispDF (ELQ94_11895, A0A433JQ59)
  4-CDP-2-C-methyl-D-erythritol 2-phosphate = 2-C-methyl-D-erythritol 2,4-cyclic diphosphate + CMP [RHEA:23864]
  2-C-methyl-D-erythritol 4-phosphate + CTP + H(+) = 4-CDP-2-C-methyl-D-erythritol + diphosphate [RHEA:13429]
Step 5 of 6: (E)-4-hydroxy-3-methylbut-2-enyl-diphosphate synthase (flavodoxin) (EC 1.17.7.3). Genes: ispG (ELQ94_06370, A0A3S0X8R3)
  (2E)-4-hydroxy-3-methylbut-2-enyl diphosphate + oxidized [flavodoxin] + H2O + 2 H(+) = 2-C-methyl-D-erythritol 2,4-cyclic diphosphate + reduced [flavodoxin] [RHEA:43604]
Step 6 of 6: 4-hydroxy-3-methylbut-2-enyl diphosphate reductase (EC 1.17.7.4). Genes: ispH (ELQ94_12930, A0A3S1CQU2)
  dimethylallyl diphosphate + 2 oxidized [2Fe-2S]-[ferredoxin] + H2O = (2E)-4-hydroxy-3-methylbut-2-enyl diphosphate + 2 reduced [2Fe-2S]-[ferredoxin] + 2 H(+) [RHEA:24825]
  isopentenyl diphosphate + 2 oxidized [2Fe-2S]-[ferredoxin] + H2O = (2E)-4-hydroxy-3-methylbut-2-enyl diphosphate + 2 reduced [2Fe-2S]-[ferredoxin] + 2 H(+) [RHEA:24488]
